MapMan bin: Vesicle trafficking > Golgi-ER retrograde trafficking > vesicle tethering > COG tethering complex > component COG4
Species: Brassica oleracea
Database: MapMan bin assignment (PLAZA 5.0)
Identifier: 22.2.3.1.4
Parent bin: Vesicle trafficking > Golgi-ER retrograde trafficking > vesicle tethering > COG tethering complex

Genes assigned to this bin (1):
- BolC3t16136H
